Pathway: Pyruvate metabolism - Moraxella canis
KEGG pathway mcah00620
Organism: Moraxella canis (Prokaryotes > Bacteria > other Gammaproteobacteria > Moraxella)
The steps and any description are KEGG's general ones. This genome's genes are matched to them by orthology.
Only part of this genome's gene assignments is listed here.
Class: Metabolism > Carbohydrate metabolism

## Pyruvate oxidation, pyruvate => acetyl-CoA (module M00307, complete in this genome)
1. Pyruvate + Thiamin diphosphate => 2-(alpha-Hydroxyethyl)thiamine diphosphate. Pyruvate + Thiamin diphosphate <=> 2-(alpha-Hydroxyethyl)thiamine diphosphate + CO2 (R00014, EC 1.2.4.1). Catalysed by pyruvate dehydrogenase E1 component: aceE (U0021_00005).
2. 2-(alpha-Hydroxyethyl)thiamine diphosphate + Enzyme N6-(lipoyl)lysine <=> [Dihydrolipoyllysine-residue acetyltransferase] S-acetyldihydrolipoyllysine + Thiamin diphosphate (R03270, EC 1.2.4.1). Catalysed by pyruvate dehydrogenase E1 component: aceE.
3. [Dihydrolipoyllysine-residue acetyltransferase] S-acetyldihydrolipoyllysine <=> Acetyl-CoA + Enzyme N6-(dihydrolipoyl)lysine. Acetyl-CoA + Enzyme N6-(dihydrolipoyl)lysine <=> CoA + [Dihydrolipoyllysine-residue acetyltransferase] S-acetyldihydrolipoyllysine (R02569, EC 2.3.1.12). Catalysed by pyruvate dehydrogenase E2 component (dihydrolipoyllysine-residue acetyltransferase): U0021_00010.
Alternative to steps 1-3: Pyruvate => Acetyl-CoA. Pyruvate + CoA + NAD+ <=> Acetyl-CoA + CO2 + NADH + H+ (R00209, EC 1.2.1.104). Catalysed by pyruvate dehydrogenase E1 component: aceE; dihydrolipoyl dehydrogenase: lpdA (U0021_05335); pyruvate dehydrogenase E2 component (dihydrolipoyllysine-residue acetyltransferase): U0021_00010.
4. Enzyme N6-(dihydrolipoyl)lysine <=> Enzyme N6-(lipoyl)lysine. Enzyme N6-(dihydrolipoyl)lysine + NAD+ <=> Enzyme N6-(lipoyl)lysine + NADH + H+ (R07618, EC 1.8.1.4). Catalysed by dihydrolipoyl dehydrogenase: lpdA.

## Further reactions
Acetyl-CoA <=> Acetyl phosphate. Acetyl-CoA + Orthophosphate <=> CoA + Acetyl phosphate (R00230, EC 2.3.1.8). Catalysed by phosphate acetyltransferase: pta (U0021_02915).
Pyruvate <=> Phosphoenolpyruvate. ATP + Pyruvate + H2O <=> AMP + Phosphoenolpyruvate + Orthophosphate (R00199, EC 2.7.9.2). Catalysed by pyruvate, water dikinase: ppsA (U0021_00985).
Acetyl-CoA => Acetoacetyl-CoA. 2 Acetyl-CoA <=> CoA + Acetoacetyl-CoA (R00238, EC 2.3.1.9). Catalysed by acetyl-CoA C-acetyltransferase: U0021_07380, U0021_08815.
Acetyl-CoA => Malonyl-CoA. ATP + Acetyl-CoA + HCO3- <=> ADP + Orthophosphate + Malonyl-CoA (R00742, EC 6.4.1.2). Catalysed by acetyl-CoA carboxylase, biotin carboxylase subunit: accC (U0021_00170), accC (U0021_09615); acetyl-CoA carboxylase carboxyl transferase subunit beta: accD (U0021_02580).
Acetyl-CoA => alpha-Isopropylmalate. alpha-Isopropylmalate + CoA <=> Acetyl-CoA + 3-Methyl-2-oxobutanoic acid + H2O (R01213, EC 2.3.3.13). Catalysed by 2-isopropylmalate synthase: leuA (U0021_01440).
(R)-Lactate => Pyruvate. (R)-Lactate + 2 Ferricytochrome c <=> Pyruvate + 2 Ferrocytochrome c + 2 H+ (R00197, EC 1.1.2.4). Catalysed by D-lactate dehydrogenase (cytochrome): U0021_06545.
Oxaloacetate <=> Phosphoenolpyruvate. GTP + Oxaloacetate <=> GDP + Phosphoenolpyruvate + CO2 (R00431, EC 4.1.1.32). Catalysed by phosphoenolpyruvate carboxykinase (GTP): U0021_00460.
Oxaloacetate <=> Phosphoenolpyruvate. ITP + Oxaloacetate <=> IDP + Phosphoenolpyruvate + CO2 (R00726, EC 4.1.1.32). Catalysed by phosphoenolpyruvate carboxykinase (GTP): U0021_00460.
(S)-Malate <=> Fumarate. (S)-Malate <=> Fumarate + H2O (R01082, EC 4.2.1.2). Catalysed by fumarate hydratase, class II: fumC (U0021_00815).
Acetaldehyde <=> Acetate. Acetaldehyde + NAD+ + H2O <=> Acetate + NADH + H+ (R00710, EC 1.2.1.3). Catalysed by aldehyde dehydrogenase (NAD+): U0021_09125.
Acetaldehyde <=> Acetate. Acetaldehyde + NADP+ + H2O <=> Acetate + NADPH + H+ (R00711, EC 1.2.1.-). Catalysed by aldehyde dehydrogenase: U0021_07890.
Ethanol <=> Acetaldehyde. Ethanol + NAD+ <=> Acetaldehyde + NADH + H+ (R00754, EC 1.1.1.1). Catalysed by S-(hydroxymethyl)glutathione dehydrogenase / alcohol dehydrogenase: U0021_07300; alcohol dehydrogenase: U0021_03605.
(R)-S-Lactoylglutathione => (R)-Lactate. (R)-S-Lactoylglutathione + H2O <=> Glutathione + (R)-Lactate (R01736, EC 3.1.2.6). Catalysed by hydroxyacylglutathione hydrolase: gloB (U0021_01470).
(R)-S-Lactoylglutathione <=> Methylglyoxal. (R)-S-Lactoylglutathione <=> Glutathione + Methylglyoxal (R02530, EC 4.4.1.5). Catalysed by lactoylglutathione lyase: gloA (U0021_02640).

## Modules complete in this genome
Phosphate acetyltransferase-acetate kinase pathway, acetyl-CoA => acetate (M00579)
Pyruvate oxidation, pyruvate => acetyl-CoA (M00307)
